Organism: Citrus clementina
Source: MapMan bin assignment (PLAZA 5.0)

Subunit 1 (1):
LOC18036941

Subunit 2 (1):
- LOC18033722 (DNA-directed RNA polymerase II subunit RPB2)

MapMan bin: RNA biosynthesis > DNA-dependent RNA polymerase (Pol) complexes > Pol II catalytic components
Identifier: 15.1.2
Parent bin: RNA biosynthesis > DNA-dependent RNA polymerase (Pol) complexes
Child terms with annotated genes: RNA biosynthesis > DNA-dependent RNA polymerase (Pol) complexes > Pol II catalytic components > subunit 1 (1); RNA biosynthesis > DNA-dependent RNA polymerase (Pol) complexes > Pol II catalytic components > subunit 2 (1)
